# A0A8I6AII9
Organism: Rattus norvegicus (translated from human by orthology)
Identifier: A0A8I6AII9

Regulation collected from pathway and interaction resources:
Myc (Myc proto-oncogene protein) inhibits A0A8I6AII9 [SPIKE; PMID 17093053]